A KEGG organism pathway
Organism: Rugositalea oryzae (Prokaryotes > Bacteria > Alphaproteobacteria > Rugositalea)
Projected from a reference pathway through KEGG orthologs, so not all of it need apply to this organism.

Reaction sequence 1:
(1) Acetyl-CoA + Oxaloacetate <=> Citrate. Citrate + CoA <=> Acetyl-CoA + H2O + Oxaloacetate (R00351, EC 2.3.3.1). Catalysed by citrate synthase: RHPLAN_30570, RHPLAN_39190, RHPLAN_66500.
(2) Citrate <=> Isocitrate. Citrate <=> cis-Aconitate + H2O (R01325, EC 4.2.1.3). Catalysed by aconitate hydratase A / 2-methylisocitrate dehydratase: RHPLAN_04840. Then: Isocitrate <=> cis-Aconitate + H2O (R01900, EC 4.2.1.3). Catalysed by aconitate hydratase A / 2-methylisocitrate dehydratase: RHPLAN_04840. Alternatively: Citrate <=> Isocitrate (R01324, EC 4.2.1.3). Catalysed by aconitate hydratase A / 2-methylisocitrate dehydratase: RHPLAN_04840.
(3) Isocitrate => 2-Oxoglutarate. Isocitrate + NADP+ <=> Oxalosuccinate + NADPH + H+ (R01899, EC 1.1.1.42). Catalysed by isocitrate dehydrogenase: RHPLAN_48010, RHPLAN_48020. Then: Oxalosuccinate <=> 2-Oxoglutarate + CO2 (R00268, EC 1.1.1.42). Catalysed by isocitrate dehydrogenase: RHPLAN_48010, RHPLAN_48020. Alternatively: Isocitrate + NADP+ <=> 2-Oxoglutarate + CO2 + NADPH + H+ (R00267, EC 1.1.1.42). Catalysed by isocitrate dehydrogenase: RHPLAN_48010, RHPLAN_48020.
(4) 2-Oxoglutarate + Enzyme N6-(lipoyl)lysine => [Dihydrolipoyllysine-residue succinyltransferase] S-succinyldihydrolipoyllysine. 2-Oxoglutarate + Thiamin diphosphate <=> 3-Carboxy-1-hydroxypropyl-ThPP + CO2 (R00621, EC 1.2.4.2). Catalysed by 2-oxoglutarate dehydrogenase E1 component: RHPLAN_05020. Then: 3-Carboxy-1-hydroxypropyl-ThPP + Enzyme N6-(lipoyl)lysine <=> [Dihydrolipoyllysine-residue succinyltransferase] S-succinyldihydrolipoyllysine + Thiamin diphosphate (R03316, EC 1.2.4.2). Catalysed by 2-oxoglutarate dehydrogenase E1 component: RHPLAN_05020. Alternatively: 2-Oxoglutarate + Enzyme N6-(lipoyl)lysine <=> [Dihydrolipoyllysine-residue succinyltransferase] S-succinyldihydrolipoyllysine + CO2 (R01700, EC 1.2.4.2). Catalysed by 2-oxoglutarate dehydrogenase E1 component: RHPLAN_05020.
(5) [Dihydrolipoyllysine-residue succinyltransferase] S-succinyldihydrolipoyllysine <=> Succinyl-CoA + Enzyme N6-(dihydrolipoyl)lysine. Succinyl-CoA + Enzyme N6-(dihydrolipoyl)lysine <=> CoA + [Dihydrolipoyllysine-residue succinyltransferase] S-succinyldihydrolipoyllysine (R02570, EC 2.3.1.61). Catalysed by 2-oxoglutarate dehydrogenase E2 component (dihydrolipoamide succinyltransferase): RHPLAN_05030.
(6) Enzyme N6-(dihydrolipoyl)lysine <=> Enzyme N6-(lipoyl)lysine. Enzyme N6-(dihydrolipoyl)lysine + NAD+ <=> Enzyme N6-(lipoyl)lysine + NADH + H+ (R07618, EC 1.8.1.4). Catalysed by dihydrolipoyl dehydrogenase: RHPLAN_05040, RHPLAN_39550.
- Alternative to steps 4-5: 2-Oxoglutarate <=> Succinyl-CoA. 2 Reduced ferredoxin + Succinyl-CoA + CO2 + 2 H+ <=> 2 Oxidized ferredoxin + 2-Oxoglutarate + CoA (R01197, EC 1.2.7.11, 1.2.7.3). Catalysed by 2-oxoglutarate/2-oxoacid ferredoxin oxidoreductase subunit alpha: RHPLAN_41340; 2-oxoglutarate/2-oxoacid ferredoxin oxidoreductase subunit beta: RHPLAN_41350.
(7) Succinyl-CoA <=> Succinate. ATP + Succinate + CoA <=> ADP + Orthophosphate + Succinyl-CoA (R00405, EC 6.2.1.5). Catalysed by succinyl-CoA synthetase alpha subunit: RHPLAN_05010; succinyl-CoA synthetase beta subunit: RHPLAN_05000.
(8) Succinate <=> Fumarate. Quinone + Succinate <=> Hydroquinone + Fumarate (R02164, EC 1.3.5.1). Catalysed by succinate dehydrogenase flavoprotein subunit: RHPLAN_04380, RHPLAN_62200; succinate dehydrogenase iron-sulfur subunit: RHPLAN_04370; succinate dehydrogenase cytochrome b subunit: RHPLAN_04400; succinate dehydrogenase membrane anchor subunit: RHPLAN_04390.
(9) Fumarate <=> (S)-Malate. (S)-Malate <=> Fumarate + H2O (R01082, EC 4.2.1.2). Catalysed by fumarate hydratase, class I: RHPLAN_48350; fumarate hydratase subunit alpha: RHPLAN_21940; fumarate hydratase subunit beta: RHPLAN_21950; fumarate hydratase, class II: RHPLAN_57580.
(10) (S)-Malate <=> Oxaloacetate. (S)-Malate + NAD+ <=> Oxaloacetate + NADH + H+ (R00342, EC 1.1.1.37). Catalysed by malate dehydrogenase: RHPLAN_04990.

Reaction sequence 2:
(1) Pyruvate + Thiamin diphosphate => 2-(alpha-Hydroxyethyl)thiamine diphosphate. Pyruvate + Thiamin diphosphate <=> 2-(alpha-Hydroxyethyl)thiamine diphosphate + CO2 (R00014, EC 1.2.4.1). Catalysed by pyruvate dehydrogenase E1 component subunit alpha: RHPLAN_39500; pyruvate dehydrogenase E1 component subunit beta: RHPLAN_39510; pyruvate dehydrogenase E1 component: RHPLAN_08410.
(2) 2-(alpha-Hydroxyethyl)thiamine diphosphate + Enzyme N6-(lipoyl)lysine <=> [Dihydrolipoyllysine-residue acetyltransferase] S-acetyldihydrolipoyllysine + Thiamin diphosphate (R03270, EC 1.2.4.1). Catalysed by pyruvate dehydrogenase E1 component subunit alpha: RHPLAN_39500; pyruvate dehydrogenase E1 component subunit beta: RHPLAN_39510; pyruvate dehydrogenase E1 component: RHPLAN_08410.
(3) [Dihydrolipoyllysine-residue acetyltransferase] S-acetyldihydrolipoyllysine <=> Acetyl-CoA + Enzyme N6-(dihydrolipoyl)lysine. Acetyl-CoA + Enzyme N6-(dihydrolipoyl)lysine <=> CoA + [Dihydrolipoyllysine-residue acetyltransferase] S-acetyldihydrolipoyllysine (R02569, EC 2.3.1.12). Catalysed by pyruvate dehydrogenase E2 component (dihydrolipoyllysine-residue acetyltransferase): RHPLAN_39530, RHPLAN_60630.
- Alternative to steps 1-3: Pyruvate => Acetyl-CoA. Pyruvate + CoA + NAD+ <=> Acetyl-CoA + CO2 + NADH + H+ (R00209, EC 1.2.1.104). Catalysed by pyruvate dehydrogenase E1 component subunit alpha: RHPLAN_39500; pyruvate dehydrogenase E1 component subunit beta: RHPLAN_39510; pyruvate dehydrogenase E1 component: RHPLAN_08410; dihydrolipoyl dehydrogenase: RHPLAN_05040, RHPLAN_39550; pyruvate dehydrogenase E2 component (dihydrolipoyllysine-residue acetyltransferase): RHPLAN_39530, RHPLAN_60630. Alternatively: 2 Reduced ferredoxin + Acetyl-CoA + CO2 + 2 H+ <=> 2 Oxidized ferredoxin + Pyruvate + CoA (R01196, EC 1.2.7.11). Catalysed by 2-oxoglutarate/2-oxoacid ferredoxin oxidoreductase subunit alpha: RHPLAN_41340; 2-oxoglutarate/2-oxoacid ferredoxin oxidoreductase subunit beta: RHPLAN_41350.
(4) Enzyme N6-(dihydrolipoyl)lysine <=> Enzyme N6-(lipoyl)lysine. Reaction R07618 (RHPLAN_05040, RHPLAN_39550), as in step 6 of reaction sequence 1.

Further reactions:
- Oxaloacetate => Phosphoenolpyruvate. ATP + Oxaloacetate <=> ADP + Phosphoenolpyruvate + CO2 (R00341, EC 4.1.1.49). Catalysed by phosphoenolpyruvate carboxykinase (ATP): RHPLAN_67530.

Name of this pathway: Citrate cycle (TCA cycle) - Rugositalea oryzae
KEGG pathway rhz00020
Class: Metabolism > Carbohydrate metabolism

Modules complete in this genome:
- Citrate cycle, first carbon oxidation, oxaloacetate => 2-oxoglutarate (M00010)
- Citrate cycle, second carbon oxidation, 2-oxoglutarate => oxaloacetate (M00011)
- Gluconeogenesis, oxaloacetate => fructose-6P (M00003)
- Citrate cycle (TCA cycle, Krebs cycle) (M00009)
- Pyruvate oxidation, pyruvate => acetyl-CoA (M00307)
